MapMan bin: RNA processing > RNA homeostasis > mRNA quality control
Species: Spirodela polyrhiza
Database: MapMan bin assignment (MapMan store resource 545)
Identifier: 16.4.1
Parent bin: RNA processing > RNA homeostasis
Child terms with annotated genes: RNA processing > RNA homeostasis > mRNA quality control > regulatory protein (RGG) (1); RNA processing > RNA homeostasis > mRNA quality control > regulatory protein (LARP6) (3); RNA processing > RNA homeostasis > mRNA quality control > RNA chaperone (CSP) (3)

RNA processing > RNA homeostasis > mRNA quality control > regulatory protein (RGG) (1):
spipo8g0038700

RNA processing > RNA homeostasis > mRNA quality control > regulatory protein (LARP6) (3):
spipo4g0084100, spipo13g0016300, spipo0g0025200

RNA processing > RNA homeostasis > mRNA quality control > RNA chaperone (CSP) (3):
spipo1g0065200, spipo4g0114200, spipo9g0041000
